A KEGG organism pathway
Organism: Trichogramma pretiosum (Eukaryotes > Animals > Insects > Hymenoptera)
Genes are placed on KEGG's reference pathway by orthology. The organism may not use every step.

Interactions and regulation (reference wiring, genes placed by orthology):
  Key: -> activation, -| inhibition, => induced expression, =| repressed expression, --- binding, -+- dissociation, ..> indirect effect, -/- lost interaction, ... state change.
  Pex1 is linked to Pex6 (relation type not given)
  Pex13 is linked to Pex14 (relation type not given)
  Pex5 is linked to Pex14 (relation type not given)

Genes:
  Pex16 (106660407): peroxisomal membrane protein PEX16 [K13335]
  Pex3 (106652683): peroxisomal biogenesis factor 3 [K13336]
  Pex19 (106657575): peroxisomal biogenesis factor 19 [K13337]
  Pmp70 (106657134): ATP-binding cassette sub-family D member 3 [K05677; EC 7.6.2.4]
  Pex1 (106659646): peroxisome biogenesis factor 1 [K13338; EC 3.6.4.-]
  Pex6 (106653129): peroxisome assembly factor 2 isoform X1 [K13339; EC 3.6.4.-]
  Pex5 (106659171): peroxisomal targeting signal 1 receptor [K13342]
  Pex14 (106653079): peroxisomal membrane protein PEX14 [K13343]
  Pex13 (106655473): peroxisomal membrane protein PEX13 [K13344]
  Pex12 (106657149): peroxisome assembly protein 12 [K13345]
  Pex10 (106657881): putative peroxisomal biogenesis factor 10 [K13346; EC 2.3.2.27]
  Pex2 (106649403): peroxisome biogenesis factor 2 [K06664; EC 2.3.2.27, 2.3.2.36]
  106652630: mpv17-like protein 2 [K13348]
  Mpv17 (106653955): protein Mpv17 [K13348]
  106651099: mpv17-like protein [K13348]
  Pex11c (106656308): peroxisomal membrane protein 11C [K13353]
  Hacl (106658765): 2-hydroxyacyl-CoA lyase 1 [K12261; EC 4.1.2.63]
  Amacr (106650154): alpha-methylacyl-CoA racemase isoform X1 [K01796; EC 5.1.99.4]
  106660435: uncharacterized protein LOC106660435 [K00477; EC 1.14.11.18]
  106650117: phytanoyl-CoA dioxygenase, peroxisomal-like isoform X1 [K00477; EC 1.14.11.18]
  Phyhd1 (106659374): phytanoyl-CoA dioxygenase-like isoform X1 [K00477; EC 1.14.11.18]
  106659111: peroxisomal acyl-coenzyme A oxidase 3-like isoform X1 [K00232; EC 1.3.3.6]
  106650021: peroxisomal acyl-coenzyme A oxidase 3 [K00232; EC 1.3.3.6]
  Mfe2 (106659616): peroxisomal multifunctional enzyme type 2-like [K12405; EC 1.1.1.-, 4.2.1.107, 4.2.1.119]
  ScpX (106655470): non-specific lipid-transfer protein isoform X1 [K08764; EC 2.3.1.176]
  106658785: delta(3,5)-Delta(2,4)-dienoyl-CoA isomerase, mitochondrial [K12663; EC 5.3.3.21]
  ABCD (106658345): ATP-binding cassette sub-family D member 1 [K05676; EC 7.6.2.4]
  106648177: long-chain-fatty-acid--CoA ligase 1 [K01897; EC 6.2.1.3]
  Acsl (106656334): long-chain-fatty-acid--CoA ligase 4 isoform X1 [K01897; EC 6.2.1.3]
  106649401: enoyl-CoA delta isomerase 2, mitochondrial [K13239; EC 5.3.3.8]
  106648915: nucleoside diphosphate-linked moiety X motif 19-like [K13355; EC 3.6.1.77]
  106657319: carnitine O-acetyltransferase-like isoform X1 [K00624; EC 2.3.1.7]
  106654342: malonyl-CoA decarboxylase, mitochondrial-like [K01578; EC 4.1.1.9]
  Dhap-at (106660169): dihydroxyacetone phosphate acyltransferase [K00649; EC 2.3.1.42]
  Agps (106652766): alkyldihydroxyacetonephosphate synthase [K00803; EC 2.5.1.26]
  111694031: fatty acyl-CoA reductase 1-like [K13356; EC 1.2.1.84]
  106650316: fatty acyl-CoA reductase 1 [K13356; EC 1.2.1.84]
  106660000: fatty acyl-CoA reductase wat-like [K13356; EC 1.2.1.84]
  106652401: putative fatty acyl-CoA reductase CG8306 [K13356; EC 1.2.1.84]
  FAR1 (106652479): putative fatty acyl-CoA reductase CG5065 [K13356; EC 1.2.1.84]
  106652582: putative fatty acyl-CoA reductase CG5065 [K13356; EC 1.2.1.84]
  106652583: putative fatty acyl-CoA reductase CG5065 [K13356; EC 1.2.1.84]
  106652584: putative fatty acyl-CoA reductase CG8306 [K13356; EC 1.2.1.84]
  106653406: putative fatty acyl-CoA reductase CG5065 [K13356; EC 1.2.1.84]
  106655270: fatty acyl-CoA reductase 1-like [K13356; EC 1.2.1.84]
  106655329: fatty acyl-CoA reductase wat-like [K13356; EC 1.2.1.84]
  106655371: fatty acyl-CoA reductase wat-like [K13356; EC 1.2.1.84]
  106655372: fatty acyl-CoA reductase wat-like [K13356; EC 1.2.1.84]
  106656967: fatty acyl-CoA reductase 1-like isoform X1 [K13356; EC 1.2.1.84]
  106651347: mevalonate kinase [K00869; EC 2.7.1.36]
  Pmvk (106658376): phosphomevalonate kinase [K13273; EC 2.7.4.2]
  Agxt (106660192): serine--pyruvate aminotransferase [K00830; EC 2.6.1.44, 2.6.1.45, 2.6.1.51]
  Daao2 (106652265): D-aspartate oxidase [K00273; EC 1.4.3.3]
  Daao1 (106656212): D-aspartate oxidase [K00272; EC 1.4.3.1]
  Idh (106651836): isocitrate dehydrogenase [NADP] cytoplasmic [K00031; EC 1.1.1.42]
  Hmgcl (106658255): hydroxymethylglutaryl-CoA lyase, mitochondrial [K01640; EC 4.1.3.4]
  Hao (106650101): peroxisomal (S)-2-hydroxy-acid oxidase GLO5 [K11517; EC 1.1.3.15]
  106660168: catalase-like [K03781; EC 1.11.1.6]
  106652994: catalase-like [K03781; EC 1.11.1.6]
  Prx5 (106659134): peroxiredoxin-5, mitochondrial [K11187; EC 1.11.1.24]
  106649565: superoxide dismutase [Cu-Zn], chloroplastic-like [K04565; EC 1.15.1.1]
  Sod1 (106656899): superoxide dismutase [Cu-Zn] [K04565; EC 1.15.1.1]
  Sod2 (106649762): superoxide dismutase [Mn], mitochondrial [K04564; EC 1.15.1.1]
  Prx2 (106658087): peroxiredoxin 1 [K13279; EC 1.11.1.24]
  ry (106652196): xanthine dehydrogenase [K00106; EC 1.17.1.4, 1.17.3.2]
  106652199: xanthine dehydrogenase-like [K00106; EC 1.17.1.4, 1.17.3.2]
  106652303: xanthine dehydrogenase-like [K00106; EC 1.17.1.4, 1.17.3.2]
  106650835: xanthine dehydrogenase/oxidase-like isoform X1 [K00106; EC 1.17.1.4, 1.17.3.2]
  106650936: xanthine dehydrogenase/oxidase-like isoform X1 [K00106; EC 1.17.1.4, 1.17.3.2]
  DHRS4 (106658591): dehydrogenase/reductase SDR family member 4 [K11147; EC 1.1.-.-]

This pathway is Peroxisome - Trichogramma pretiosum.
KEGG pathway tpre04146
Class: Cellular Processes > Transport and catabolism
